Peptidoglycan recycling in Cupriavidus basilensis

Class: Cell wall biogenesis. Proteins placed by automatic annotation (unreviewed entries).

Member: anhydro-N-acetylmuramic acid kinase (EC 2.7.1.170). Genes: anmK (RR42_m0547, A0A0C4Y4T4)
  1,6-anhydro-N-acetyl-beta-muramate + ATP + H2O = N-acetyl-D-muramate 6-phosphate + ADP + H(+) [RHEA:24952]
Member: UDP-N-acetylmuramate L-alanyl-gamma-D-glutamyl-meso-2,6-diaminoheptanedioate ligase (EC 6.3.2.45). Genes: mpl (RR42_m3597, A0A0C4YDL5)
  UDP-N-acetyl-alpha-D-muramate + L-alanyl-gamma-D-glutamyl-meso-2,6-diaminopimelate + ATP = UDP-N-acetyl-alpha-D-muramoyl-L-alanyl-gamma-D-glutamyl-meso-2,6-diaminopimelate + ADP + phosphate + H(+) [RHEA:29563]
Other members. Genes: nagZ (RR42_m2844, A0A0C4YBE6)
